Urea degradation in Chrysochromulina tobinii

Class: Nitrogen metabolism. Proteins placed by automatic annotation (unreviewed entries).

Sub-pathway: CO(2) and NH(3) from urea (urease route)
Step 1 of 1: urease (EC 3.5.1.5). Genes: Ctob_012266 (A0A0M0JE86)
  urea + 2 H2O + H(+) = hydrogencarbonate + 2 NH4(+) [RHEA:20557]
